Phenylacetate degradation in Oceanispirochaeta crateris

Class: Aromatic compound metabolism. Proteins placed by automatic annotation (unreviewed entries).

Member: phenylacetate--CoA ligase (EC 6.2.1.30). Genes: EXM22_15915 (A0A5C1QP01), EXM22_15920 (A0A5C1QTN8)
  2-phenylacetate + ATP + CoA = phenylacetyl-CoA + AMP + diphosphate [RHEA:20956]
